pyridoxal 5'-phosphate salvage I

Organism: Musa balbisiana
Source: MbalbisianaCyc enzyme list, placed on PMN pathways by enzyme name (computationally predicted pathway/genome database)

Identifier: PLPSAL-PWY
Synonyms: vitamin B6 salvage I
Pathway class: Vitamin B6 Biosynthesis
Evidence in the reference record: experimental

Summary (from the reference record of this pathway):
General background: Vitamin B6 (VB6) exists in various forms such as the vitamers pyridoxal, pyridoxine and pyridoxamine from which the corresponding phosphorylated derivatives are formed. The active form of vitamin B6, i.e. pyridoxal 5'-phosphate (PLP) is metabolized via two pathways, the de novo biosynthetic pathway and the salvage pathway (this pathway) [PMID 16157873] [PMID 17512961]. VB6 is of essential importance for the survival of any organism as it acts as coenzyme for many enzymes (e.g. transaminases, decarboxylases, dehydratases, racemases) involved in the metabolism of amino acids [PMID 2192609]. In addition, VB6 has been shown to possess a perceived anti-oxidative property which biological significance however remains to be determined [PMID 10687384]. Animals do not have the metabolic ability to biosynthesize VB6 and have to intake the vitamin in their diet. It has been a subject of research to evaluate the evolution of the biosynthesis of vitamin B6 and derivatives in eubacteria, archaebacteria, and eukaryotes indicating the dynamic nature of this pathway, retention of enzymes/reactions involved in the interconversion of a range of vitamers [PMID 10024608] and the resulting differentiation of heterotrophy among the various species [PMID 15483325]. About the pathway: The pyridoxal 5'-phosphate salvage pathway comprises two main reactions catalyzed by pyridoxal kinase (PK) and pyridoxine 5'-phosphate oxidase (PPOX). The former enzyme catalyzes the transfer of a phosphate group from ATP to the 5-hydroxyl group of the B6 vitamers pyridoxal, pyridoxine and pyridoxamine, hence creating either the final pyridoxal 5'-phosphate (PLP) or the phosphorylated intermediates of pyridoxine and pyridoxamine. The enzyme has been isolated from and partially characterized in Arabidopsis thaliana being shown a close similarity to the structure of the mammalian counterpart enzyme [PMID 12244454]. In addition, pyridoxal kinase from Arabidopsis also was shown to contribute to the regulation of Na(+) and K(+) homeostasis [PMID 11910005] and root hair development in Arabidopsis [PMID 12068103]. The 5'-phosphorylated intermediates of pyridoxine and pyridoxamine are substrates for the bifunctional pyridoxine (pyridoxamine) 5'-phosphate oxidase (PPOX) catalyzing their oxidative conversion to pyridoxal 5'-phosphate (PLP). Two isoforms of this enzyme had been partially purified and characterized from wheat expressing different preferences for either pyridoxine 5'- phosphate alone or for both pyridoxine and pyridoxamine 5'-phosphate [PMID 7138019]. The gene encoding PPOX has also been cloned from Arabidopsis, recombinant expressed and partially characterized. In contrary to pyridoxal kinase (PK) predicted to be a cytosolic protein [PMID 12068103] the gene encoding pyridoxine (pyridoxamine) 5'-phosphate oxidase carries a N-terminal plastidial targeting signal [PMID 17224143].

Reaction steps:
1. H+ + NADPH + pyridoxal <=> NADP+ + pyridoxine (EC 1.1.1.65; PYRIDOXINE-4-DEHYDROGENASE-RXN)
   enzyme: pyridoxine 4-dehydrogenase, encoded by ITC1587_BCHR3_G07132
2. ATP + pyridoxine => H+ + ADP + pyridoxine 5'-phosphate (EC 2.7.1.35; PNKIN-RXN)
   no enzyme is linked to this step in the database
3. dioxygen + pyridoxine 5'-phosphate => hydrogen peroxide + pyridoxal 5'-phosphate (EC 1.4.3.5; PNPOXI-RXN)
   enzyme: pyridoxine 5'-phosphate oxidase, encoded by ITC1587_BCHR2_G05077, ITC1587_BCHR4_G10938
4. ATP + pyridoxamine => H+ + ADP + pyridoxamine 5'-phosphate (EC 2.7.1.35; PYRAMKIN-RXN)
   no enzyme is linked to this step in the database
5. dioxygen + H2O + pyridoxamine 5'-phosphate => ammonium + hydrogen peroxide + pyridoxal 5'-phosphate (EC 1.4.3.5; PMPOXI-RXN)
   enzyme: pyridoxamine 5'-phosphate oxidase, encoded by ITC1587_BCHR2_G05077, ITC1587_BCHR4_G10938
6. pyridoxal + ATP => pyridoxal 5'-phosphate + H+ + ADP (EC 2.7.1.35; PYRIDOXKIN-RXN)
   enzyme: pyridoxal kinase, encoded by ITC1587_BCHR1_G01081, ITC1587_BCHR1_G01083, ITC1587_BCHR1_G01836

Genes (6): ITC1587_BCHR3_G07132, ITC1587_BCHR2_G05077, ITC1587_BCHR4_G10938, ITC1587_BCHR1_G01081, ITC1587_BCHR1_G01083, ITC1587_BCHR1_G01836
